2025494.3 (emmamglass/ProbioticsAndWomensHealth): Benzoate degradation
Organism: Anaerostipes hominis (ex Lee et al. 2021)
3 reactions and 9 genes.
The model file names no subsystems; reactions are grouped by the subsystem or pathway that their identifiers have in BiGG, VMH, KEGG or MetaCyc, so a group may be only a fragment of its pathway.
Identifiers like rsc:RCFBP_11121 are KEGG genes, often of other species, which seem to stand in for this genome's matching genes.

reaction | equation | compartment | EC | gene rule | PMID
rxn02483_c: 4-Carboxymuconolactone carboxy-lyase | 4-Carboxymuconolactone + H+ -> CO2 + 3-oxoadipate-enol-lactone | cytosol | 4.1.1.44 | rsc:RCFBP_11121 or byl:A4V09_10745 or acac:EYQ97_07125 | -
rxn02144_c: 4-Carboxymethylbut-3-en-4-olide enol-lactonohydrolase | 3-oxoadipate-enol-lactone + H2O <-> 3-Oxoadipate + H+ | cytosol | 3.1.1.24 | pdr:H681_16870 or play:DNR44_016215 or nde:NIDE3554 or sgs:AVL59_26155 | -
rxn34632_c: (S)-3-Hydroxybutanoyl-CoA:NADP+ oxidoreductase | NADPH + H+ + Acetoacetyl-CoA <-> (S)-3-Hydroxybutyryl-CoA + NADP | cytosol | 1.1.1.157 | ibu:IB211_03207 or arf:AR1Y2_2237 | -